Pathway: Pertussis - Gracilinanus agilis (agile gracile opossum)
KEGG pathway gas05133
Organism: Gracilinanus agilis (agile gracile opossum) (Eukaryotes > Animals > Mammals > Didelphimorphia)
Derived from the reference map by orthology, which does not show that the pathway is active here.
Class: Human Diseases > Infectious disease: bacterial

Interactions and regulation (reference wiring, genes placed by orthology):
- Key: -> activation, -| inhibition, => induced expression, =| repressed expression, --- binding, -+- dissociation, ..> indirect effect, -/- lost interaction, ... state change.
- ATP is linked to RHOA/123237869 [RHOA] (relation type not given)
- RHOA/123237869 [RHOA] -> CFL2 group (CFL2, CFL1, 123231297 [CFL], 123249683 [CFL]) (indirect effect)
- Potassium cation is linked to the complex of 123239007 [CASP1]/123241350 [CASP1] + 123254678 [PYCARD] (relation type not given)
- the complex of 123239007 [CASP1]/123241350 [CASP1] + 123254678 [PYCARD] -> IL1B
- 3',5'-Cyclic AMP is linked to MAPK13 group (MAPK13, MAPK14, MAPK11, MAPK12) and MAPK3/MAPK1 (relation type not given)
- MAPK13 group -> FOS/JUN (phosphorylation)
- MAPK3/MAPK1 -> FOS/JUN (phosphorylation)
- SERPING1 -| the complex of C1R + C1S + C1QA/C1QB/C1QC
- the complex of C1R + C1S + C1QA/C1QB/C1QC -> the complex of C4A + C2
- the complex of C4A + C2 -> C5 (indirect effect)
- C4BPA/C4BPB -| C4A
- IRF1 => IL12A/IL12B
- IRF8 => IL12A/IL12B
- TLR4 -> the complex of 123254147 [MYD88] + TIRAP; TICAM2
- TLR4 -> MAPK3/MAPK1; GNAI3/GNAI2/GNAI1 (phosphorylation, indirect effect)
- TICAM2 -> TICAM1
- TICAM1 -> IRF3 (indirect effect)
- GNAI3/GNAI2/GNAI1 -> MAPK13 group; MAPK9/MAPK8/MAPK10; MAPK3/MAPK1 (phosphorylation, indirect effect)
- MAPK9/MAPK8/MAPK10 -> FOS/JUN (phosphorylation)
- 123254147 [MYD88] -> the complex of IRAK1 + IRAK4
- the complex of IRAK1 + IRAK4 -> TRAF6
- TRAF6 -> MAPK13 group; MAPK9/MAPK8/MAPK10 (phosphorylation, indirect effect)
- TRAF6 -> NFKB1/RELA (indirect effect)
- NOD1 -> IL1A/IL1B (indirect effect)
- IL1A/IL1B -> NOS2 (indirect effect)

Genes:
- C1R (123250037): complement C1r subcomponent [K01330; EC 3.4.21.41]
- C1S (123249051): complement C1s subcomponent [K01331; EC 3.4.21.42]
- C2 (123243666): complement C2 [K01332; EC 3.4.21.43]
- 123239007: caspase-1-like [K01370; EC 3.4.22.36]
- 123241350: caspase-1-like [K01370; EC 3.4.22.36]
- CALML4 (123236129): calmodulin-like protein 4 isoform X1 [K02183]
- CALM2 (123236850): calmodulin-2 [K02183]
- CALM1 (123237842): calmodulin-1 isoform X1 [K02183]
- 123242560: calmodulin-alpha-like [K02183]
- CALML6 (123243054): calmodulin-like protein 6 [K02183]
- 123250523: calmodulin-alpha-like [K02183]
- 123256534: calmodulin-1-like [K02183]
- 123256535: calmodulin-1-like [K02183]
- 123232391: caspase-3-like [K02187; EC 3.4.22.56]
- CASP3 (123251682): caspase-3 [K02187; EC 3.4.22.56]
- 123251883: caspase-3-like [K02187; EC 3.4.22.56]
- 123252074: caspase-3-like [K02187; EC 3.4.22.56]
- 123255551: caspase-3-like [K02187; EC 3.4.22.56]
- NFKB1 (123252239): nuclear factor NF-kappa-B p105 subunit [K02580]
- TNF (123245100): tumor necrosis factor [K03156]
- TRAF6 (123251329): TNF receptor-associated factor 6 [K03175; EC 2.3.2.27]
- C1QA (123243133): complement C1q subcomponent subunit A [K03986]
- C1QB (123243136): complement C1q subcomponent subunit B [K03987]
- C1QC (123243134): complement C1q subcomponent subunit C [K03988]
- C4A (123245156): complement C4-A isoform X1 [K03989]
- C5 (123233712): complement component 5 [K03994]
- SERPING1 (123251464): plasma protease C1 inhibitor [K04001]
- C4BPA (123245977): complement component 4 binding protein alpha [K04002]
- C4BPB (123244831): complement component 4 binding protein beta [K04003]
- MAPK3 (123230857): mitogen-activated protein kinase 3 [K04371; EC 2.7.11.24]
- MAPK1 (123245714): mitogen-activated protein kinase 1 isoform X1 [K04371; EC 2.7.11.24]
- FOS (123237804): proto-oncogene c-Fos [K04379]
- IL1A (123236271): interleukin-1 alpha [K04383]
- CD14 (123237555): monocyte differentiation antigen CD14 [K04391]
- CASP7 (123238175): caspase-7 [K04397; EC 3.4.22.60]
- 123254583: caspase-7-like [K04397; EC 3.4.22.60]
- MAPK9 (123237465): mitogen-activated protein kinase 9 isoform X1 [K04440; EC 2.7.11.24]
- MAPK8 (123238271): mitogen-activated protein kinase 8 [K04440; EC 2.7.11.24]
- MAPK10 (123251179): mitogen-activated protein kinase 10 isoform X1 [K04440; EC 2.7.11.24]
- MAPK13 (123243860): mitogen-activated protein kinase 13 [K04441; EC 2.7.11.24]
- MAPK14 (123245414): mitogen-activated protein kinase 14 isoform X1 [K04441; EC 2.7.11.24]
- MAPK11 (123248655): mitogen-activated protein kinase 11 isoform X1 [K04441; EC 2.7.11.24]
- MAPK12 (123250672): mitogen-activated protein kinase 12 isoform X1 [K04441; EC 2.7.11.24]
- JUN (123247656): transcription factor AP-1 isoform X1 [K04448]
- 123237869: transforming protein RhoA-like isoform X1 [K04513]
- RHOA (123249464): transforming protein RhoA [K04513]
- IL1B (123234542): interleukin-1 beta [K04519]
- GNAI3 (123244023): guanine nucleotide-binding protein G(i) subunit alpha-3 [K04630]
- GNAI2 (123248059): guanine nucleotide-binding protein G(i) subunit alpha-2 [K04630]
- GNAI1 (123250482): guanine nucleotide-binding protein G(i) subunit alpha-1 [K04630]
- 123254147: myeloid differentiation primary response protein MyD88 [K04729]
- IRAK1 (123253855): interleukin-1 receptor-associated kinase 1 [K04730; EC 2.7.11.1]
- IRAK4 (123248659): interleukin-1 receptor-associated kinase 4 [K04733; EC 2.7.11.1]
- RELA (123251290): transcription factor p65 isoform X1 [K04735]
- LY96 (123238592): lymphocyte antigen 96 isoform X1 [K05400]
- TIRAP (123240638): toll-interleukin 1 receptor (TIR) domain-containing adaptor protein [K05403]
- IL6 (123255152): interleukin-6 [K05405]
- IL12A (123242043): interleukin-12 subunit alpha [K05406]
- TICAM2 (123235630): TIR domain-containing adapter molecule 2 [K05409]
- IRF3 (123256113): interferon regulatory factor 3 [K05411]
- IL12B (123235575): interleukin-12 subunit beta [K05425]
- IL23A (123250206): interleukin-23 subunit alpha [K05426]
- IL10 (123245974): interleukin-10 [K05443]
- 123251794: permeability factor 2-like [K05506]
- ITGB1 (123248584): integrin beta-1 isoform X1 [K05719]
- 123231297: cofilin-2-like [K05765]
- CFL2 (123235753): cofilin-2 [K05765]
- 123249683: cofilin-1-like [K05765]
- CFL1 (123251260): cofilin-1 [K05765]
- TICAM1 (123232131): TIR domain-containing adapter molecule 1 [K05842]
- 123231277: integrin alpha-M-like [K06461]
- 123231279: integrin alpha-X-like [K06461]
- 123250500: integrin alpha-D-like [K06461]
- ITGB2 (123247645): integrin beta-2 [K06464]
- ITGA5 (123248944): integrin alpha-5 [K06484]
- NOD1 (123250461): nucleotide-binding oligomerization domain-containing protein 1 [K08727]
- IRF1 (123237629): interferon regulatory factor 1 isoform X1 [K09444]
- 123252152: interleukin-8-like [K10030]
- IRF8 (123234615): interferon regulatory factor 8 [K10155]
- TLR4 (123235393): toll-like receptor 4 [K10160]
- 123254678: apoptosis-associated speck-like protein containing a CARD [K12799]
- NOS2 (123247380): nitric oxide synthase, inducible [K13241; EC 1.14.13.39]
